Isopentenyl diphosphate biosynthesis via DXP pathway in Marinimicrobium koreense

Class: Isoprenoid biosynthesis. Proteins placed by automatic annotation (unreviewed entries).

Sub-pathway: isopentenyl diphosphate from 1-deoxy-D-xylulose 5-phosphate
Step 1 of 6: 1-deoxy-D-xylulose-5-phosphate reductoisomerase (EC 1.1.1.267). Genes: dxr (EDC38_1184, A0A3N1P019)
  2-C-methyl-D-erythritol 4-phosphate + NADP(+) = 1-deoxy-D-xylulose 5-phosphate + NADPH + H(+) [RHEA:13717]
Step 2 of 6: 2-C-methyl-D-erythritol 4-phosphate cytidylyltransferase (EC 2.7.7.60). Genes: ispD (EDC38_1099, A0A3N1NWH1)
  2-C-methyl-D-erythritol 4-phosphate + CTP + H(+) = 4-CDP-2-C-methyl-D-erythritol + diphosphate [RHEA:13429]
Step 3 of 6: 4-(cytidine 5'-diphospho)-2-C-methyl-D-erythritol kinase (EC 2.7.1.148). Genes: ispE (EDC38_1559, A0A3N1P2H6)
  4-CDP-2-C-methyl-D-erythritol + ATP = 4-CDP-2-C-methyl-D-erythritol 2-phosphate + ADP + H(+) [RHEA:18437]
Step 4 of 6: 2-C-methyl-D-erythritol 2,4-cyclodiphosphate synthase (EC 4.6.1.12). Genes: ispF (EDC38_1098, A0A3N1NNU0)
  4-CDP-2-C-methyl-D-erythritol 2-phosphate = 2-C-methyl-D-erythritol 2,4-cyclic diphosphate + CMP [RHEA:23864]
Step 5 of 6: (E)-4-hydroxy-3-methylbut-2-enyl-diphosphate synthase (flavodoxin) (EC 1.17.7.3). Genes: ispG (EDC38_0424, A0A3N1NUG3)
  (2E)-4-hydroxy-3-methylbut-2-enyl diphosphate + oxidized [flavodoxin] + H2O + 2 H(+) = 2-C-methyl-D-erythritol 2,4-cyclic diphosphate + reduced [flavodoxin] [RHEA:43604]
Step 6 of 6: 4-hydroxy-3-methylbut-2-enyl diphosphate reductase (EC 1.17.7.4). Genes: ispH (EDC38_3170, A0A3N1NLP0)
  dimethylallyl diphosphate + 2 oxidized [2Fe-2S]-[ferredoxin] + H2O = (2E)-4-hydroxy-3-methylbut-2-enyl diphosphate + 2 reduced [2Fe-2S]-[ferredoxin] + 2 H(+) [RHEA:24825]
  isopentenyl diphosphate + 2 oxidized [2Fe-2S]-[ferredoxin] + H2O = (2E)-4-hydroxy-3-methylbut-2-enyl diphosphate + 2 reduced [2Fe-2S]-[ferredoxin] + 2 H(+) [RHEA:24488]
